Organism: Alkalihalobacillus sp. LMS39, genome GCF_022812285.1 (Bacilli); 13 of 16 orthologous groups of one pathway present.

- GltA, Citrate synthase (COG0372; EC 2.3.3.16): MM271_RS11325 (WP_243534005.1, 364 aa), MM271_RS19845 (WP_026671595.1, 371 aa)
  oxaloacetate + acetyl-CoA + H2O = citrate + CoA + H(+)
- AcnA, Aconitase A (COG1048; EC 4.2.1.3): MM271_RS15600 (WP_243528071.1, 905 aa)
  citrate = D-threo-isocitrate
- Icd, Isocitrate dehydrogenase (COG0538; EC 1.1.1.42): MM271_RS19840 (WP_243529234.1, 420 aa)
  D-threo-isocitrate + NADP(+) = 2-oxoglutarate + CO2 + NADPH
- LeuB, Isocitrate dehydrogenase (COG0473; EC 1.1.1.42): MM271_RS09530 (WP_243533439.1, 485 aa), MM271_RS19475 (WP_243529135.1, 364 aa)
  D-threo-isocitrate + NADP(+) = 2-oxoglutarate + CO2 + NADPH
- SucA, 2-oxoglutarate dehydrogenase complex, dehydrogenase (E1) component (COG0567; EC 1.2.4.2): MM271_RS15255 (WP_243527985.1, 928 aa)
  N(6)-[(R)-lipoyl]-L-lysyl-[protein] + 2-oxoglutarate + H(+) = N(6)-[(R)-S(8)-succinyldihydrolipoyl]-L-lysyl-[protein] + CO2
- SucD, Succinyl-CoA synthetase, alpha subunit (COG0074; EC 6.2.1.5): MM271_RS16720 (WP_026674296.1, 301 aa)
  succinate + ATP + CoA = succinyl-CoA + ADP + phosphate
- SucC, Succinyl-CoA synthetase, beta subunit (COG0045; EC 6.2.1.5): MM271_RS16725 (WP_243528354.1, 386 aa)
  succinate + ATP + CoA = succinyl-CoA + ADP + phosphate
- SdhA, Succinate dehydrogenase, flavoprotein subunit (COG1053; EC 1.3.5.1): MM271_RS19580 (WP_243529160.1, 589 aa)
  a quinone + succinate = fumarate + a quinol
- SdhB/FrdB, Succinate dehydrogenase, Fe-S protein subunit (COG0479; EC 1.3.5.1): MM271_RS19575 (WP_243529159.1, 250 aa)
  a quinone + succinate = fumarate + a quinol
- TtdA, Fumarate hydratase class I, N-terminal domain (COG1951; EC 4.2.1.2): MM271_RS03300 (WP_243531307.1, 510 aa)
  (S)-malate = fumarate + H2O
- FumA, Fumarate hydratase class I, C-terminal domain (COG1838; EC 4.2.1.2): MM271_RS03300 (WP_243531307.1, 510 aa)
  (S)-malate = fumarate + H2O
- FumC, Fumarase hydratase, class II (COG0114; EC 4.2.1.2): MM271_RS18175 (WP_243528753.1, 458 aa)
  (S)-malate = fumarate + H2O
- Mdh, Malate dehydrogenase (COG0039; EC 1.1.1.37): MM271_RS09035 (WP_243533272.1, 313 aa), MM271_RS19835 (WP_243529233.1, 314 aa)
  (S)-malate + NAD(+) = oxaloacetate + NADH + H(+)
Not found in this genome: AcnB (COG1049), IcdM (COG2838), AllD (COG2055)

Pathway or system: TCA cycle.
